# LZIC
Organism: Homo sapiens
Evidence: text mining, prediction, high-throughput screens or automatic expansion of pathway diagrams; not curated as such by hand
Identifier: Q8WZA0
Protein name: Protein LZIC

Text-mined or predicted regulation:
1. CEBPA (CCAAT/enhancer-binding protein alpha) regulates transcription of LZIC [PAZAR, DoRothEA confidence D; PMID 20219941]
2. CTCF (Transcriptional repressor CTCF) regulates transcription of LZIC [ARACNe-GTEx, PAZAR, DoRothEA confidence D; PMID 21795385]
3. ETS1 (Protein C-ets-1) regulates transcription of LZIC [PAZAR, DoRothEA confidence D; PMID 20019798]
4. MITF (Microphthalmia-associated transcription factor) regulates transcription of LZIC [PAZAR, DoRothEA confidence D; PMID 21258399]
5. Transcription factors without a cited paper, each regulates transcription of LZIC: FOS, STAT1 [PAZAR, DoRothEA confidence D]; GABPA [ENCODE-proximal]; KLF3, LEF1, NFYA, ZBTB33 [ReMap, DoRothEA confidence D]; TFAP2C [JASPAR, PAZAR, DoRothEA confidence C]